L-serine biosynthesis in Oligella urethralis DNF00040

Class: Amino-acid biosynthesis. Proteins placed by automatic annotation (unreviewed entries).

Sub-pathway: L-serine from 3-phospho-D-glycerate
Step 1 of 3: phosphoglycerate dehydrogenase (EC 1.1.1.95); 2-oxoglutarate reductase (EC 1.1.1.399). Genes: HMPREF2130_09745 (A0A095YZV4)
  (2R)-3-phosphoglycerate + NAD(+) = 3-phosphooxypyruvate + NADH + H(+) [RHEA:12641]
  (R)-2-hydroxyglutarate + NAD(+) = 2-oxoglutarate + NADH + H(+) [RHEA:49612]
Step 2 of 3: phosphoserine transaminase (EC 2.6.1.52). Genes: serC (HMPREF2130_08690, A0A095Z4E0)
  O-phospho-L-serine + 2-oxoglutarate = 3-phosphooxypyruvate + L-glutamate [RHEA:14329]
  4-(phosphooxy)-L-threonine + 2-oxoglutarate = (R)-3-hydroxy-2-oxo-4-phosphooxybutanoate + L-glutamate [RHEA:16573]
Step 3 of 3: phosphoserine phosphatase (EC 3.1.3.3). Genes: HMPREF2130_01025 (A0A095ZCJ3)
  O-phospho-D-serine + H2O = D-serine + phosphate [RHEA:24873]
  O-phospho-L-serine + H2O = L-serine + phosphate [RHEA:21208]
